Path2Models BMID000000141765: Ubiquinone and other terpenoid-quinone biosynthesis
Organism: Pseudoalteromonas sp. (strain SM9913)
22 reactions and 19 genes.
The model assigns no subsystems; reactions are grouped by the KEGG pathway of their KEGG reaction, so a group may be only a fragment of its pathway. Arrows are two-way because the pipeline did not curate directions.

- H(+) + 2-methoxy-6-(all-trans-octaprenyl)phenol + S-adenosyl-L-homocysteine <=> S-adenosyl-L-methionine + 3-(all-trans-octaprenyl)benzene-1,2-diol in the intracellular. S-adenosyl-L-methionine:3-(all-trans-octaprenyl)benzene-1,2-diol 2-O-methyltransferase (EC 2.1.1.222, 2.1.1.64), encoded by PSM_A1463 or MetaCyc_GH93_1486_MONOMER. KEGG R04988.
- 3-(all-trans-octaprenyl)benzene-1,2-diol + H2O + NADP(+) <=> H(+) + 2-octaprenylphenol + dioxygen + NADPH in the intracellular. R04987 (EC 1.14.13.-), encoded by PSM_A3032 or MetaCyc_GH93_3081_MONOMER. KEGG R04987.
- H(+) + 4-hydroxy-3-octaprenylbenzoate <=> CO(2) + 2-octaprenylphenol in the intracellular. 3-octaprenyl-4-hydroxybenzoate carboxy-lyase (EC 4.1.1.-), encoded by PSM_A0110 or PSM_A0788 or MetaCyc_GH93_113_MONOMER. KEGG R04986.
- H(+) + 4-Hydroxy-3-polyprenylbenzoate <=> CO(2) + 2-Polyprenylphenol in the intracellular. 4-hydroxy-3-polyprenylbenzoate carboxy-lyase (EC 4.1.1.-), encoded by PSM_A0110 or PSM_A0788. KEGG R04985.
- H2O + NADP(+) + 2-Polyprenyl-6-hydroxyphenol <=> H(+) + dioxygen + 2-Polyprenylphenol + NADPH in the intracellular. 2-polyprenylphenol,NADPH:oxygen oxidoreductase (6-hydroxylating), encoded by PSM_A3032. KEGG R08768.
- CO(2) + homogentisate <=> 3-(4-hydroxyphenyl)pyruvate + dioxygen in the intracellular. 4-Hydroxyphenylpyruvate:oxygen oxidoreductase (hydroxylating,decarboxylating) (EC 1.13.11.27), encoded by PSM_A0972 or MetaCyc_GH93_987_MONOMER. KEGG R02521.
- 2-oxoglutarate + L-tyrosine zwitterion <=> 3-(4-hydroxyphenyl)pyruvate + L-glutamate in the intracellular. L-tyrosine:2-oxoglutarate aminotransferase (EC 2.6.1.1, 2.6.1.5, 2.6.1.57, 2.6.1.9), encoded by PSM_A1026 or PSM_B0571 or MetaCyc_GH93_1041_MONOMER. KEGG R00734.
- H2O + 2-Polyprenyl-6-methoxy-1,4-benzoquinone <=> dioxygen + 2-Polyprenyl-6-methoxyphenol in the intracellular. R08773 (EC 1.14.13.-), encoded by PSM_A0610. KEGG R08773.
- H(+) + S-adenosyl-L-homocysteine + 2-Polyprenyl-6-methoxyphenol <=> S-adenosyl-L-methionine + 2-Polyprenyl-6-hydroxyphenol in the intracellular. S-adenosyl-L-methionine:3-polyprenylcatechol 1-O-methyltransferase (EC 2.1.1.222), encoded by PSM_A1463. KEGG R08769.
- S-adenosyl-L-homocysteine + Ubiquinone <=> S-adenosyl-L-methionine + 2-Polyprenyl-3-methyl-5-hydroxy-6-methoxy-1,4-benzoquinone in the intracellular. R08781 (EC 2.1.1.114, 2.1.1.64), encoded by PSM_A1463. KEGG R08781.
- H2O + NADP(+) + 2-Polyprenyl-3-methyl-5-hydroxy-6-methoxy-1,4-benzoquinone <=> H(+) + dioxygen + NADPH + 2-Polyprenyl-3-methyl-6-methoxy-1,4-benzoquinone in the intracellular. R08775 (EC 1.14.13.-), encoded by PSM_A1979. KEGG R08775.
- S-adenosyl-L-homocysteine + 2-Polyprenyl-3-methyl-6-methoxy-1,4-benzoquinone <=> S-adenosyl-L-methionine + 2-Polyprenyl-6-methoxy-1,4-benzoquinone in the intracellular. R08774 (EC 2.1.1.201), encoded by PSM_A3030. KEGG R08774.
- H(+) + S-adenosyl-L-homocysteine + Ubiquinone-8 <=> S-adenosyl-L-methionine + 5-hydroxy-6-methoxy-3-methyl-2-octaprenyl-1,4-benzoquinone in the intracellular. R05614 (EC 2.1.1.64), encoded by PSM_A1463. KEGG R05614.
- H2O + NADP(+) + 5-hydroxy-6-methoxy-3-methyl-2-octaprenyl-1,4-benzoquinone <=> H(+) + dioxygen + NADPH + 2-Octaprenyl-3-methyl-6-methoxy-1,4-benzoquinone in the intracellular. 2-Octaprenyl-3-methyl-6-methoxy-1,4-benzoquinone ,NADPH2:oxygen oxidoreductase (EC 1.14.13.-), encoded by PSM_A1979. KEGG R06146.
- H(+) + S-adenosyl-L-homocysteine + 2-Octaprenyl-3-methyl-6-methoxy-1,4-benzoquinone <=> S-adenosyl-L-methionine + 6-methoxy-2-octaprenyl-1,4-benzoquinone in the intracellular. methyltransferase (EC 2.1.1.163, 2.1.1.201), encoded by PSM_A3030. KEGG R04990.
- 2-methoxy-6-(all-trans-octaprenyl)phenol + dioxygen + NADPH <=> 6-methoxy-2-octaprenyl-1,4-benzoquinone + H2O + NADP(+) in the intracellular. R04989 (EC 1.14.13.-), encoded by PSM_A0610. KEGG R04989.
- H(+) + Phylloquinone + S-adenosyl-L-homocysteine <=> S-adenosyl-L-methionine + demethylphylloquinone in the intracellular. R06859 (EC 2.1.1.163), encoded by PSM_A3030. KEGG R06859.
- H(+) + S-adenosyl-L-homocysteine + Menaquinone <=> S-adenosyl-L-methionine + 2-Demethylmenaquinone in the intracellular. S-adenosyl-L-methione:demethylmenaquinone methyltransferase (EC 2.1.1.163), encoded by PSM_A3030. KEGG R04993.
- 4-hydroxybenzoate + pyruvate <=> chorismate(2-) in the intracellular. chorismate pyruvate-lyase (4-hydroxybenzoate-forming) (EC 4.1.3.40), encoded by PSM_A0775 or MetaCyc_GH93_792_MONOMER. KEGG R01302.
- chorismate(2-) <=> isochorismate(2-) in the intracellular. chorismate hydroxymutase (EC 5.4.4.2, 5.4.99.6), no gene assigned. KEGG R01717.
- H(+) + diphosphate(3-) + 4-Hydroxy-3-polyprenylbenzoate <=> 4-hydroxybenzoate + all-trans-Polyprenyl diphosphate in the intracellular. Polyisopentenylpyrolinate:4-hydroxybenzoate nonaprenyltransferase (EC 2.5.1.-, 2.5.1.39), encoded by PSM_A0776. KEGG R05000.
- 4-hydroxybenzoate + all-trans-Octaprenyl diphosphate <=> diphosphate(3-) + 4-hydroxy-3-octaprenylbenzoate in the intracellular. all-trans-octaprenyl-diphosphate:4-hydroxybenzoate 3-octaprenyltransferase (EC 2.5.1.-, 2.5.1.39), encoded by PSM_A0776 or MetaCyc_GH93_793_MONOMER. KEGG R05615.